Protein translocation > chloroplast
Lupinus albus, MapMan bin assignment (PLAZA 5.0)

Identifier: 23.1
Parent bin: Protein translocation
Child terms with annotated genes: Protein translocation > chloroplast > outer envelope insertion system (5); Protein translocation > chloroplast > outer envelope TOC translocation system (16); Protein translocation > chloroplast > inner envelope TIC translocation system (37); Protein translocation > chloroplast > inner envelope Sec2 post-import insertion system (3); Protein translocation > chloroplast > thylakoid membrane Sec1 translocation system (3); Protein translocation > chloroplast > thylakoid membrane Tat translocation system (5); Protein translocation > chloroplast > thylakoid membrane SRP insertion system (10)

Protein translocation > chloroplast > outer envelope insertion system (5):
Lalb_Chr04g0264261, Lalb_Chr15g0079841, Lalb_Chr18g0048741, Lalb_Chr15g0079821, Lalb_Chr04g0264251

Protein translocation > chloroplast > outer envelope TOC translocation system (16):
- Lalb_Chr01g0001691
- Lalb_Chr01g0012021
- Lalb_Chr05g0221661
- Lalb_Chr07g0177701
- Lalb_Chr08g0244151
- Lalb_Chr12g0198291
- Lalb_Chr12g0204661
- Lalb_Chr13g0295541
- Lalb_Chr14g0363101
- Lalb_Chr14g0372011
- Lalb_Chr18g0057961
- Lalb_Chr19g0139221
- Lalb_Chr22g0352461
- Lalb_Chr22g0358181
- Lalb_Chr24g0402131
- Lalb_Chr25g0278771

Protein translocation > chloroplast > inner envelope TIC translocation system (37):
Lalb_Chr01g0007221, Lalb_Chr01g0012571, Lalb_Chr01g0014981, Lalb_Chr01g0014991, Lalb_Chr02g0141161, Lalb_Chr02g0158491, Lalb_Chr03g0025851, Lalb_Chr05g0224691, Lalb_Chr06g0161241, Lalb_Chr06g0174771, Lalb_Chr07g0178081, Lalb_Chr07g0191841, Lalb_Chr07g0191931, Lalb_Chr08g0238431, Lalb_Chr08g0244481, Lalb_Chr08g0245311, Lalb_Chr10g0103681, Lalb_Chr11g0063991, Lalb_Chr12g0205811, Lalb_Chr12g0206601, Lalb_Chr12g0206611, Lalb_Chr12g0206621, Lalb_Chr12g0207001, Lalb_Chr12g0207111, Lalb_Chr13g0292591,
Lalb_Chr13g0292601, Lalb_Chr13g0292611, Lalb_Chr13g0292661, Lalb_Chr13g0303211, Lalb_Chr14g0366641, Lalb_Chr15g0085491, Lalb_Chr18g0053961, Lalb_Chr20g0118911, Lalb_Chr22g0356361, Lalb_Chr24g0395131, Lalb_Chr24g0396101, Lalb_Chr25g0281941

Protein translocation > chloroplast > inner envelope Sec2 post-import insertion system (3):
Lalb_Chr01g0013751 Lalb_Chr08g0241141 Lalb_Chr02g0159761

Protein translocation > chloroplast > thylakoid membrane Sec1 translocation system (3):
- Lalb_Chr02g0147151
- Lalb_Chr05g0211001
- Lalb_Chr11g0072371

Protein translocation > chloroplast > thylakoid membrane Tat translocation system (5):
Lalb_Chr02g0145631, Lalb_Chr02g0148831, Lalb_Chr06g0161271, Lalb_Chr06g0165741, Lalb_Chr21g0310981

Protein translocation > chloroplast > thylakoid membrane SRP insertion system (10):
- Lalb_Chr03g0024631
- Lalb_Chr03g0026741
- Lalb_Chr07g0179881
- Lalb_Chr10g0097331
- Lalb_Chr11g0075571
- Lalb_Chr12g0198731
- Lalb_Chr13g0300831
- Lalb_Chr15g0080371
- Lalb_Chr20g0111661
- Lalb_Chr25g0288291
